Organism: Fibrisoma limi BUZ 3. Proteins placed by automatic annotation (unreviewed entries).

Sub-pathway: glycine from L-serine
Step 1 of 1: glycine hydroxymethyltransferase (EC 2.1.2.1). Genes: glyA (BN8_05499, I2GQK1)
  (6R)-5,10-methylene-5,6,7,8-tetrahydrofolate + glycine + H2O = (6S)-5,6,7,8-tetrahydrofolate + L-serine [RHEA:15481]

Pathway: glycine biosynthesis (amino-acid biosynthesis) in Fibrisoma limi BUZ 3.
